Organism: Colwellia chukchiensis. Proteins placed by automatic annotation (unreviewed entries).

Sub-pathway: L-valine from pyruvate
Step 1 of 4: acetolactate synthase (EC 2.2.1.6). Genes: SAMN05216262_11353 (A0A1H7R2Z2), SAMN05216262_11352 (A0A1H7R308), SAMN05216262_12238 (A0A1H7T483)
  2 pyruvate + H(+) = (2S)-2-acetolactate + CO2 [RHEA:25249]
Step 2 of 4: ketol-acid reductoisomerase (NADP(+)) (EC 1.1.1.86); ketol-acid reductoisomerase [NAD(P)(+)] (EC 1.1.1.383). Genes: ilvC (SAMN05216262_12241, A0A1H7T3X8)
  (2R)-2,3-dihydroxy-3-methylbutanoate + NADP(+) = (2S)-2-acetolactate + NADPH + H(+) [RHEA:22068]
  (2R,3R)-2,3-dihydroxy-3-methylpentanoate + NADP(+) = (S)-2-ethyl-2-hydroxy-3-oxobutanoate + NADPH + H(+) [RHEA:13493]
Step 3 of 4: dihydroxy-acid dehydratase (EC 4.2.1.9). Genes: ilvD (SAMN05216262_12235, A0A1H7T254)
  (2R)-2,3-dihydroxy-3-methylbutanoate = 3-methyl-2-oxobutanoate + H2O [RHEA:24809]
  (2R,3R)-2,3-dihydroxy-3-methylpentanoate = (S)-3-methyl-2-oxopentanoate + H2O [RHEA:27694]
Step 4 of 4: branched-chain-amino-acid transaminase (EC 2.6.1.42). Genes: ilvE (SAMN05216262_12236, A0A1H7T3G3)
  L-leucine + 2-oxoglutarate = 4-methyl-2-oxopentanoate + L-glutamate [RHEA:18321]
  L-valine + 2-oxoglutarate = 3-methyl-2-oxobutanoate + L-glutamate [RHEA:24813]
  L-isoleucine + 2-oxoglutarate = (S)-3-methyl-2-oxopentanoate + L-glutamate [RHEA:24801]

Pathway: L-valine biosynthesis (amino-acid biosynthesis) in Colwellia chukchiensis.
